Cell cycle organisation > DNA replication > elongation > DNA polymerase alpha complex > primase component POLA3
Eragrostis curvula, MapMan bin assignment (PLAZA 5.0)

Identifier: 13.2.3.1.3
Parent bin: Cell cycle organisation > DNA replication > elongation > DNA polymerase alpha complex

Genes assigned to this bin (1):
- EJB05_45611
